Organism: Thermogemmatispora tikiterensis. Proteins placed by automatic annotation (unreviewed entries).

Sub-pathway: D-alanine from L-alanine
Step 1 of 1: alanine racemase (EC 5.1.1.1). Genes: A4R35_11920 (A0A328VJA2)
  L-alanine = D-alanine [RHEA:20249]

Pathway: D-alanine biosynthesis (amino-acid biosynthesis) in Thermogemmatispora tikiterensis.
